One subsystem of EMBL GEMs Chlamydophila caviae GPIC, a genome-scale metabolic model of Chlamydophila caviae GPIC: 110 reactions and 10 genes.
The model file names no subsystems; reactions are grouped by the subsystem or pathway that their identifiers have in BiGG, VMH, KEGG or MetaCyc, so a group may be only a fragment of its pathway.

reaction | equation | compartment | EC | gene rule | PMID
2-acyl-glycerophospho-ethanolamine acyltransferase (n-C14:0) | 2-Acyl-sn-glycero-3-phosphoethanolamine (n-C14:0) + ATP + Tetradecanoate (n-C14:0) => AMP + Phosphatidylethanolamine (ditetradecanoyl, n-C14:0) + Diphosphate | cytosol | - | WP_011006802.1 | -
2-acyl-glycerophospho-ethanolamine acyltransferase (n-C16:0) | 2-Acyl-sn-glycero-3-phosphoethanolamine (n-C16:0) + ATP + Hexadecanoate (n-C16:0) => AMP + Phosphatidylethanolamine (dihexadecanoyl, n-C16:0) + Diphosphate | cytosol | 2.3.1.40 | WP_011006802.1 | -
2-acyl-glycerophospho-glycerol acyltransferase (n-C14:0) | 2-Acyl-sn-glycero-3-phosphoglycerol (n-C14:0) + ATP + Tetradecanoate (n-C14:0) => AMP + Phosphatidylglycerol (ditetradecanoyl, n-C14:0) + Diphosphate | cytosol | - | WP_011006802.1 | -
2-acyl-glycerophospho-glycerol acyltransferase (n-C16:0) | 2-Acyl-sn-glycero-3-phosphoglycerol (n-C16:0) + ATP + Hexadecanoate (n-C16:0) => AMP + Phosphatidylglycerol (dihexadecanoyl, n-C16:0) + Diphosphate | cytosol | - | WP_011006802.1 | -
Acyl-(acyl carrier protein):phosphate acyltransferase (C12:0) | Dodecanoyl-ACP (n-C12:0ACP) + H+ + Phosphate => Acyl carrier protein + Dodecanoly-phosphate (n-C12:0) | cytosol | - | WP_011006762.1 or (WP_011006447.1 and WP_011006762.1) | -
Acylphosphatase (C12:0) | Dodecanoly-phosphate (n-C12:0) + H2O => Dodecanoate (n-C12:0) + 2 H+ + Phosphate | cytosol | - | - | -
2-acyl-glycerophospho-ethanolamine acyltransferase (n-C12:0) | 2-Acyl-sn-glycero-3-phosphoethanolamine (n-C12:0) + ATP + Dodecanoate (n-C12:0) => AMP + Phosphatidylethanolamine (didodecanoyl, n-C12:0) + Diphosphate | cytosol | - | WP_011006802.1 | -
2-acyl-glycerophospho-glycerol acyltransferase (n-C12:0) | 2-Acyl-sn-glycero-3-phosphoglycerol (n-C12:0) + ATP + Dodecanoate (n-C12:0) => AMP + Phosphatidylglycerol (didodecanoyl, n-C12:0) + Diphosphate | cytosol | - | WP_011006802.1 | -
Acyl-(acyl carrier protein):phosphate acyltransferase (C14:1) | H+ + Phosphate + Cis-tetradec-7-enoyl-[acyl-carrier protein] (n-C14:1) => Acyl carrier protein + Tetradecanoyl-phosphate (n-C14:1) | cytosol | - | WP_011006762.1 or (WP_011006447.1 and WP_011006762.1) | -
Acyl-phosphate:glycerol-3-phosphate acyltransferase (C14:1) | Glycerol 3-phosphate + Tetradecanoyl-phosphate (n-C14:1) => 1-tetradec-7-enoyl-sn-glycerol 3-phosphate + H+ + Phosphate | cytosol | - | - | -
1-tetradec-7-enoyl-sn-glycerol 3-phosphate O-acyltransferase (n-C14:1) | 1-tetradec-7-enoyl-sn-glycerol 3-phosphate + Cis-tetradec-7-enoyl-[acyl-carrier protein] (n-C14:1) => Acyl carrier protein + 1,2-ditetradec-7-enoyl-sn-glycerol 3-phosphate | cytosol | 2.3.1.51 | WP_011006145.1 | -
CDP-diacylglycerol synthetase (n-C14:1) | CTP + H+ + 1,2-ditetradec-7-enoyl-sn-glycerol 3-phosphate => CDP-1,2-ditetradec-7-enoylglycerol + Diphosphate | cytosol | 2.7.7.41 | WP_011006147.1 | -
Phosphatidylglycerol synthase (n-C14:1) | CDP-1,2-ditetradec-7-enoylglycerol + Glycerol 3-phosphate => CMP + H+ + Phosphatidylglycerophosphate (ditetradec-7-enoyl, n-C14:1) | cytosol | - | WP_011006098.1 | -
Acyl-(acyl carrier protein):phosphate acyltransferase (C16:1) | H+ + Cis-hexadec-9-enoyl-[acyl-carrier protein] (n-C16:1) + Phosphate => Acyl carrier protein + Hexadecanoyl-phosphate (n-C16:1) | cytosol | - | WP_011006762.1 or (WP_011006447.1 and WP_011006762.1) | -
Acyl-phosphate:glycerol-3-phosphate acyltransferase (C16:1) | Glycerol 3-phosphate + Hexadecanoyl-phosphate (n-C16:1) => 1-hexadec-9-enoyl-sn-glycerol 3-phosphate + H+ + Phosphate | cytosol | - | - | -
1-hexadec-7-enoyl-sn-glycerol 3-phosphate O-acyltransferase (n-C16:1) | 1-hexadec-9-enoyl-sn-glycerol 3-phosphate + Cis-hexadec-9-enoyl-[acyl-carrier protein] (n-C16:1) => Acyl carrier protein + 1,2-dihexadec-9-enoyl-sn-glycerol 3-phosphate | cytosol | 2.3.1.51 | WP_011006145.1 | -
CDP-diacylglycerol synthetase (n-C16:1) | CTP + H+ + 1,2-dihexadec-9-enoyl-sn-glycerol 3-phosphate => CDP-1,2-dihexadec-9-enoylglycerol + Diphosphate | cytosol | 2.7.7.41 | WP_011006147.1 | -
Phosphatidylglycerol synthase (n-C16:1) | CDP-1,2-dihexadec-9-enoylglycerol + Glycerol 3-phosphate => CMP + H+ + Phosphatidylglycerophosphate (dihexadec-9-enoyl, n-C16:1) | cytosol | 2.7.8.5 | WP_011006098.1 or WP_011006777.1 | -
Phosphatidylserine syntase (n-C16:1) | CDP-1,2-dihexadec-9-enoylglycerol + L-Serine => CMP + H+ + Phosphatidylserine (dihexadec-9-enoyl, n-C16:1) | cytosol | 2.7.8.8 | - | -
Phosphatidylserine decarboxylase (n-C16:1) | H+ + Phosphatidylserine (dihexadec-9-enoyl, n-C16:1) => CO2 + Phosphatidylethanolamine (dihexadec-9enoyl, n-C16:1) | cytosol | 4.1.1.65 | WP_011006879.1 | -
Acyl-(acyl carrier protein):phosphate acyltransferase (C18:0) | H+ + Octadecanoyl-ACP (n-C18:0ACP) + Phosphate => Acyl carrier protein + Octadecanoyl-phosphate (n-C18:0) | cytosol | - | WP_011006762.1 or (WP_011006447.1 and WP_011006762.1) | -
Acylphosphatase (C18:0) | H2O + Octadecanoyl-phosphate (n-C18:0) => 2 H+ + Octadecanoate (n-C18:0) + Phosphate | cytosol | - | - | -
2-acyl-glycerophospho-ethanolamine acyltransferase (n-C18:0) | 2-Acyl-sn-glycero-3-phosphoethanolamine (n-C18:0) + ATP + Octadecanoate (n-C18:0) => AMP + Phosphatidylethanolamine (dioctadecanoyl, n-C18:0) + Diphosphate | cytosol | 2.3.1.40 | WP_011006802.1 | -
2-acyl-glycerophospho-glycerol acyltransferase (n-C18:0) | 2-Acyl-sn-glycero-3-phosphoglycerol (n-C18:0) + ATP + Octadecanoate (n-C18:0) => AMP + Phosphatidylglycerol (dioctadecanoyl, n-C18:0) + Diphosphate | cytosol | - | WP_011006802.1 | -
Diacylglycerol kinase (n-C14:1) | 1,2-Diacyl-sn-glycerol (ditetradec-7-enoyl, n-C14:1) + ATP => ADP + H+ + 1,2-ditetradec-7-enoyl-sn-glycerol 3-phosphate | cytosol | - | - | -
Diacylglycerol kinase (n-C16:0) | 1,2-Diacyl-sn-glycerol (dihexadecanoyl, n-C16:0) + ATP => ADP + H+ + 1,2-dihexadecanoyl-sn-glycerol 3-phosphate | cytosol | 2.7.1.107 | - | -
CDP-diacylglycerol synthetase (n-C16:0) | CTP + H+ + 1,2-dihexadecanoyl-sn-glycerol 3-phosphate => CDP-1,2-dihexadecanoylglycerol + Diphosphate | cytosol | 2.7.7.41 | WP_011006147.1 | -
Phosphatidylglycerol synthase (n-C16:0) | CDP-1,2-dihexadecanoylglycerol + Glycerol 3-phosphate => CMP + H+ + Phosphatidylglycerophosphate (dihexadecanoyl, n-C16:0) | cytosol | 2.7.8.5 | WP_011006098.1 or WP_011006777.1 | -
Phosphatidylserine syntase (n-C16:0) | CDP-1,2-dihexadecanoylglycerol + L-Serine => CMP + H+ + Phosphatidylserine (dihexadecanoyl, n-C16:0) | cytosol | 2.7.8.8 | WP_011006733.1 | -
Phosphatidylserine decarboxylase (n-C16:0) | H+ + Phosphatidylserine (dihexadecanoyl, n-C16:0) => CO2 + Phosphatidylethanolamine (dihexadecanoyl, n-C16:0) | cytosol | 4.1.1.65 | WP_011006879.1 | -
Diacylglycerol kinase (n-C18:0) | 1,2-Diacyl-sn-glycerol (dioctadecanoyl, n-C18:0) + ATP => ADP + H+ + 1,2-dioctadecanoyl-sn-glycerol 3-phosphate | cytosol | - | - | -
CDP-diacylglycerol synthetase (n-C18:0) | CTP + H+ + 1,2-dioctadecanoyl-sn-glycerol 3-phosphate => CDP-1,2-dioctadecanoylglycerol + Diphosphate | cytosol | 2.7.7.41 | WP_011006147.1 | -
Phosphatidylglycerol synthase (n-C18:0) | CDP-1,2-dioctadecanoylglycerol + Glycerol 3-phosphate => CMP + H+ + Phosphatidylglycerophosphate (dioctadecanoyl, n-C18:0) | cytosol | 2.7.8.5 | WP_011006098.1 or WP_011006777.1 | -
Phosphatidylserine syntase (n-C18:0) | CDP-1,2-dioctadecanoylglycerol + L-Serine => CMP + H+ + Phosphatidylserine (dioctadecanoyl, n-C18:0) | cytosol | 2.7.8.8 | WP_011006733.1 | -
Phosphatidylserine decarboxylase (n-C18:0) | H+ + Phosphatidylserine (dioctadecanoyl, n-C18:0) => CO2 + Phosphatidylethanolamine (dioctadecanoyl, n-C18:0) | cytosol | 4.1.1.65 | WP_011006879.1 | -
Lysophospholipase L2 (2-acylglycerophosphoethanolamine, n-C12:0) | 2-Acyl-sn-glycero-3-phosphoethanolamine (n-C12:0) + H2O => Dodecanoate (n-C12:0) + Sn-Glycero-3-phosphoethanolamine + H+ | cytosol | - | - | -
Glycerophosphodiester phosphodiesterase (Glycerophosphoethanolamine) | Sn-Glycero-3-phosphoethanolamine + H2O => Ethanolamine + Glycerol 3-phosphate + H+ | cytosol | 3.1.4.46 | - | -
Glycerol-3-phosphate acyltransferase (C12:0) | Dodecanoyl-ACP (n-C12:0ACP) + Glycerol 3-phosphate => 1-dodecanoyl-sn-glycerol 3-phosphate + Acyl carrier protein | cytosol | 2.3.1.15 | WP_011006762.1 | -
1-tetradecanoyl-sn-glycerol 3-phosphate O-acyltransferase (n-C12:0) | 1-dodecanoyl-sn-glycerol 3-phosphate + Dodecanoyl-ACP (n-C12:0ACP) => Acyl carrier protein + 1,2-didodecanoyl-sn-glycerol 3-phosphate | cytosol | 2.3.1.51 | WP_011006145.1 | -
CDP-diacylglycerol synthetase (n-C12:0) | CTP + H+ + 1,2-didodecanoyl-sn-glycerol 3-phosphate => CDP-1,2-didodecanoylglycerol + Diphosphate | cytosol | 2.7.7.41 | WP_011006147.1 | -
Phosphatidylglycerol synthase (n-C12:0) | CDP-1,2-didodecanoylglycerol + Glycerol 3-phosphate => CMP + H+ + Phosphatidylglycerophosphate (didodecanoyl, n-C12:0) | cytosol | 2.7.8.5 | WP_011006098.1 or WP_011006777.1 | -
Phosphatidylserine syntase (n-C12:0) | CDP-1,2-didodecanoylglycerol + L-Serine => CMP + H+ + Phosphatidylserine (didodecanoyl, n-C12:0) | cytosol | 2.7.8.8 | - | -
Phosphatidylserine decarboxylase (n-C12:0) | H+ + Phosphatidylserine (didodecanoyl, n-C12:0) => CO2 + Phosphatidylethanolamine (didodecanoyl, n-C12:0) | cytosol | 4.1.1.65 | WP_011006879.1 | -
Glycerol-3-phosphate acyltransferase (C14:0) | Glycerol 3-phosphate + Myristoyl-ACP (n-C14:0ACP) => 1-tetradecanoyl-sn-glycerol 3-phosphate + Acyl carrier protein | cytosol | 2.3.1.15 | WP_011006762.1 | -
1-tetradecanoyl-sn-glycerol 3-phosphate O-acyltransferase (n-C14:0) | 1-tetradecanoyl-sn-glycerol 3-phosphate + Myristoyl-ACP (n-C14:0ACP) => Acyl carrier protein + 1,2-ditetradecanoyl-sn-glycerol 3-phosphate | cytosol | 2.3.1.51 | WP_011006145.1 | -
CDP-diacylglycerol synthetase (n-C14:0) | CTP + H+ + 1,2-ditetradecanoyl-sn-glycerol 3-phosphate => CDP-1,2-ditetradecanoylglycerol + Diphosphate | cytosol | 2.7.7.41 | WP_011006147.1 | -
Phosphatidylglycerol synthase (n-C14:0) | CDP-1,2-ditetradecanoylglycerol + Glycerol 3-phosphate => CMP + H+ + Phosphatidylglycerophosphate (ditetradecanoyl, n-C14:0) | cytosol | - | WP_011006098.1 or WP_011006777.1 | -
Phosphatidylserine syntase (n-C14:0) | CDP-1,2-ditetradecanoylglycerol + L-Serine => CMP + H+ + Phosphatidylserine (ditetradecanoyl, n-C14:0) | cytosol | - | - | -
Phosphatidylserine decarboxylase (n-C14:0) | H+ + Phosphatidylserine (ditetradecanoyl, n-C14:0) => CO2 + Phosphatidylethanolamine (ditetradecanoyl, n-C14:0) | cytosol | - | WP_011006879.1 | -
Glycerol-3-phosphate acyltransferase (C16:0) | Glycerol 3-phosphate + Palmitoyl-ACP (n-C16:0ACP) => 1-hexadecanoyl-sn-glycerol 3-phosphate + Acyl carrier protein | cytosol | 2.3.1.15 | WP_011006762.1 | -
1-hexadecanoyl-sn-glycerol 3-phosphate O-acyltransferase (n-C16:0) | 1-hexadecanoyl-sn-glycerol 3-phosphate + Palmitoyl-ACP (n-C16:0ACP) => Acyl carrier protein + 1,2-dihexadecanoyl-sn-glycerol 3-phosphate | cytosol | 2.3.1.51 | WP_011006145.1 | -
Glycerol-3-phosphate acyltransferase (C16:1) | Glycerol 3-phosphate + Cis-hexadec-9-enoyl-[acyl-carrier protein] (n-C16:1) => 1-hexadec-9-enoyl-sn-glycerol 3-phosphate + Acyl carrier protein | cytosol | 2.3.1.15 | WP_011006762.1 | -
Glycerol-3-phosphate acyltransferase (C18:0) | Glycerol 3-phosphate + Octadecanoyl-ACP (n-C18:0ACP) => 1-octadecanoyl-sn-glycerol 3-phosphate + Acyl carrier protein | cytosol | 2.3.1.15 | WP_011006762.1 | -
1-octadecanoyl-sn-glycerol 3-phosphate O-acyltransferase (n-C18:0) | 1-octadecanoyl-sn-glycerol 3-phosphate + Octadecanoyl-ACP (n-C18:0ACP) => Acyl carrier protein + 1,2-dioctadecanoyl-sn-glycerol 3-phosphate | cytosol | 2.3.1.51 | WP_011006145.1 | -
Glycerol-3-phosphate acyltransferase (C18:1) | Glycerol 3-phosphate + Cis-octadec-11-enoyl-[acyl-carrier protein] (n-C18:1) => 1-octadec-11-enoyl-sn-glycerol 3-phosphate + Acyl carrier protein | cytosol | 2.3.1.15 | WP_011006762.1 | -
1-octadec-7-enoyl-sn-glycerol 3-phosphate O-acyltransferase (n-C18:1) | 1-octadec-11-enoyl-sn-glycerol 3-phosphate + Cis-octadec-11-enoyl-[acyl-carrier protein] (n-C18:1) => Acyl carrier protein + 1,2-dioctadec-11-enoyl-sn-glycerol 3-phosphate | cytosol | 2.3.1.51 | WP_011006145.1 | -
CDP-diacylglycerol synthetase (n-C18:1) | CTP + H+ + 1,2-dioctadec-11-enoyl-sn-glycerol 3-phosphate => CDP-1,2-dioctadec-11-enoylglycerol + Diphosphate | cytosol | 2.7.7.41 | WP_011006147.1 | -
Phosphatidylglycerol synthase (n-C18:1) | CDP-1,2-dioctadec-11-enoylglycerol + Glycerol 3-phosphate => CMP + H+ + Phosphatidylglycerophosphate (dioctadec-11-enoyl, n-C18:1) | cytosol | 2.7.8.5 | WP_011006098.1 or WP_011006777.1 | -
Phosphatidylserine syntase (n-C18:1) | CDP-1,2-dioctadec-11-enoylglycerol + L-Serine => CMP + H+ + Phosphatidylserine (dioctadec-11-enoyl, n-C18:1) | cytosol | 2.7.8.8 | - | -
Phosphatidylserine decarboxylase (n-C18:1) | H+ + Phosphatidylserine (dioctadec-11-enoyl, n-C18:1) => CO2 + Phosphatidylethanolamine (dioctadec-11-enoyl, n-C18:1) | cytosol | 4.1.1.65 | WP_011006879.1 | -
Glycerol-3-phosphate dehydrogenase (NAD) | Glycerol 3-phosphate + Nicotinamide adenine dinucleotide <=> Dihydroxyacetone phosphate + H+ + Nicotinamide adenine dinucleotide - reduced | cytosol | 1.1.1.94 | WP_011006865.1 | -
Lysophospholipase L2 (2-acylglycerophosphoethanolamine, n-C16:1) | 2-Acyl-sn-glycero-3-phosphoethanolamine (n-C16:1) + H2O => Sn-Glycero-3-phosphoethanolamine + H+ + Hexadecenoate (n-C16:1) | cytosol | - | - | -
2-acyl-glycerophospho-ethanolamine acyltransferase (n-C16:1) | 2-Acyl-sn-glycero-3-phosphoethanolamine (n-C16:1) + ATP + Hexadecenoate (n-C16:1) => AMP + Phosphatidylethanolamine (dihexadec-9enoyl, n-C16:1) + Diphosphate | cytosol | - | WP_011006802.1 | -
2-acyl-glycerophospho-glycerol acyltransferase (n-C16:1) | 2-Acyl-sn-glycero-3-phosphoglycerol (n-C16:1) + ATP + Hexadecenoate (n-C16:1) => AMP + Phosphatidylglycerol (dihexadec-9-enoyl, n-C16:1) + Diphosphate | cytosol | - | WP_011006802.1 | -
Lysophospholipase L2 (2-acylglycerophosphoglycerol, n-C14:1) | 2-Acyl-sn-glycero-3-phosphoglycerol (n-C14:1) + H2O => Glycerophosphoglycerol + H+ + Tetradecenoate (n-C14:1) | cytosol | - | - | -
Glycerophosphodiester phosphodiesterase (Glycerophosphoglycerol) | Glycerophosphoglycerol + H2O => Glycerol + Glycerol 3-phosphate + H+ | cytosol | 3.1.4.46 | - | -
2-acyl-glycerophospho-ethanolamine acyltransferase (n-C14:1) | 2-Acyl-sn-glycero-3-phosphoethanolamine (n-C14:1) + ATP + Tetradecenoate (n-C14:1) => AMP + Phosphatidylethanolamine (ditetradec-7-enoyl, n-C14:1) + Diphosphate | cytosol | - | WP_011006802.1 | -
2-acyl-glycerophospho-glycerol acyltransferase (n-C14:1) | 2-Acyl-sn-glycero-3-phosphoglycerol (n-C14:1) + ATP + Tetradecenoate (n-C14:1) => AMP + Phosphatidylglycerol (ditetradec-7-enoyl, n-C14:1) + Diphosphate | cytosol | - | WP_011006802.1 | -
Lysophospholipase L2 (2-acylglycerophosphoglycerol, n-C16:1) | 2-Acyl-sn-glycero-3-phosphoglycerol (n-C16:1) + H2O => Glycerophosphoglycerol + H+ + Hexadecenoate (n-C16:1) | cytosol | - | - | -
Lysophospholipase L2 (2-acylglycerophosphoglycerol, n-C18:1) | 2-Acyl-sn-glycero-3-phosphoglycerol (n-C18:1) + H2O => Glycerophosphoglycerol + H+ + Octadecenoate (n-C18:1) | cytosol | - | - | -
2-acyl-glycerophospho-ethanolamine acyltransferase (n-C18:1) | 2-Acyl-sn-glycero-3-phosphoethanolamine (n-C18:1) + ATP + Octadecenoate (n-C18:1) => AMP + Phosphatidylethanolamine (dioctadec-11-enoyl, n-C18:1) + Diphosphate | cytosol | - | WP_011006802.1 | -
2-acyl-glycerophospho-glycerol acyltransferase (n-C18:1) | 2-Acyl-sn-glycero-3-phosphoglycerol (n-C18:1) + ATP + Octadecenoate (n-C18:1) => AMP + Phosphatidylglycerol (dioctadec-11-enoyl, n-C18:1) + Diphosphate | cytosol | - | WP_011006802.1 | -
Phosphatidate phosphatase (periplasmic, n-C14:1) | H2O + 1,2-ditetradec-7-enoyl-sn-glycerol 3-phosphate => 1,2-Diacyl-sn-glycerol (ditetradec-7-enoyl, n-C14:1) + Phosphate | periplasm | - | - | -
Phosphatidylglycerol phosphate phosphatase (periplasm, n-C14:0) | H2O + Phosphatidylglycerophosphate (didodecanoyl, n-C12:0) => Phosphatidylglycerol (didodecanoyl, n-C12:0) + Phosphate | periplasm | 3.1.3.27 | - | -
Phospholipase A1 (phosphatidylglycerol, n-C12:0) (periplasm) | H2O + Phosphatidylglycerol (didodecanoyl, n-C12:0) => 2-Acyl-sn-glycero-3-phosphoglycerol (n-C12:0) + Dodecanoate (n-C12:0) + H+ | periplasm | - | - | -
Phospholipase A2 (phosphatidylglycerol, n-C12:0) (periplasm) | H2O + Phosphatidylglycerol (didodecanoyl, n-C12:0) => 1-Acyl-sn-glycero-3-phosphoglycerol (n-C12:0) + Dodecanoate (n-C12:0) + H+ | periplasm | - | - | -
Lysophospholipase L1 (2-acylglycerophosphoglycerol, n-C12:0) (periplasm) | 1-Acyl-sn-glycero-3-phosphoglycerol (n-C12:0) + H2O => Dodecanoate (n-C12:0) + Glycerophosphoglycerol + H+ | periplasm | - | - | -
Phosphatidylglycerol phosphate phosphatase (periplasm, n-C14:0) | H2O + Phosphatidylglycerophosphate (ditetradecanoyl, n-C14:0) => Phosphatidylglycerol (ditetradecanoyl, n-C14:0) + Phosphate | periplasm | - | - | -
Phospholipase A1 (phosphatidylglycerol, n-C14:0) (periplasm) | H2O + Phosphatidylglycerol (ditetradecanoyl, n-C14:0) => 2-Acyl-sn-glycero-3-phosphoglycerol (n-C14:0) + H+ + Tetradecanoate (n-C14:0) | periplasm | - | - | -
Phospholipase A2 (phosphatidylglycerol, n-C14:0) (periplasm) | H2O + Phosphatidylglycerol (ditetradecanoyl, n-C14:0) => 1-Acyl-sn-glycero-3-phosphoglycerol (n-C14:0) + H+ + Tetradecanoate (n-C14:0) | periplasm | - | - | -
Lysophospholipase L1 (2-acylglycerophosphoglycerol, n-C14:0) (periplasm) | 1-Acyl-sn-glycero-3-phosphoglycerol (n-C14:0) + H2O => Glycerophosphoglycerol + H+ + Tetradecanoate (n-C14:0) | periplasm | - | - | -
Phosphatidylglycerol phosphate phosphatase (periplasm, n-C14:1) | H2O + Phosphatidylglycerophosphate (ditetradec-7-enoyl, n-C14:1) => Phosphatidylglycerol (ditetradec-7-enoyl, n-C14:1) + Phosphate | periplasm | - | - | -
Phospholipase A1 (phosphatidylglycerol, n-C14:1) (periplasm) | H2O + Phosphatidylglycerol (ditetradec-7-enoyl, n-C14:1) => 2-Acyl-sn-glycero-3-phosphoglycerol (n-C14:1) + H+ + Tetradecenoate (n-C14:1) | periplasm | - | - | -
Phosphatidylglycerol phosphate phosphatase (periplasm, n-C16:0) | H2O + Phosphatidylglycerophosphate (dihexadecanoyl, n-C16:0) => Phosphatidylglycerol (dihexadecanoyl, n-C16:0) + Phosphate | periplasm | 3.1.3.27 | - | -
Cardiolipin synthase (periplasmic, n-C16:0) | 2 Phosphatidylglycerol (dihexadecanoyl, n-C16:0) <=> Cardiolipin (tetrahexadecanoyl, n-C16:0) + Glycerol | periplasm | - | - | -
Cardiolipin hydrolase (periplasm, n-C16:0) | Cardiolipin (tetrahexadecanoyl, n-C16:0) + H2O => H+ + 1,2-dihexadecanoyl-sn-glycerol 3-phosphate + Phosphatidylglycerol (dihexadecanoyl, n-C16:0) | periplasm | - | - | -
Phosphatidate phosphatase (periplasmic, n-C16:0) | H2O + 1,2-dihexadecanoyl-sn-glycerol 3-phosphate => 1,2-Diacyl-sn-glycerol (dihexadecanoyl, n-C16:0) + Phosphate | periplasm | 3.1.3.4 | - | -
Phospholipase A1 (phosphatidylglycerol, n-C16:0) (periplasm) | H2O + Phosphatidylglycerol (dihexadecanoyl, n-C16:0) => 2-Acyl-sn-glycero-3-phosphoglycerol (n-C16:0) + H+ + Hexadecanoate (n-C16:0) | periplasm | - | - | -
Cardiolipin synthase (periplasmic, n-C18:0) | 2 Phosphatidylglycerol (dioctadecanoyl, n-C18:0) <=> Cardiolipin (tetraoctadecanoyl, n-C18:0) + Glycerol | periplasm | - | - | -
Cardiolipin hydrolase (periplasm, n-C18:0) | Cardiolipin (tetraoctadecanoyl, n-C18:0) + H2O => H+ + 1,2-dioctadecanoyl-sn-glycerol 3-phosphate + Phosphatidylglycerol (dioctadecanoyl, n-C18:0) | periplasm | - | - | -
Phosphatidate phosphatase (periplasmic, n-C18:0) | H2O + 1,2-dioctadecanoyl-sn-glycerol 3-phosphate => 1,2-Diacyl-sn-glycerol (dioctadecanoyl, n-C18:0) + Phosphate | periplasm | - | - | -
Phospholipase A1 (phosphatidylglycerol, n-C18:0) (periplasm) | H2O + Phosphatidylglycerol (dioctadecanoyl, n-C18:0) => 2-Acyl-sn-glycero-3-phosphoglycerol (n-C18:0) + H+ + Octadecanoate (n-C18:0) | periplasm | - | - | -
Phosphatidylglycerol phosphate phosphatase (periplasm, n-C16:1) | H2O + Phosphatidylglycerophosphate (dihexadec-9-enoyl, n-C16:1) => Phosphatidylglycerol (dihexadec-9-enoyl, n-C16:1) + Phosphate | periplasm | 3.1.3.27 | - | -
Phospholipase A1 (phosphatidylglycerol, n-C16:1) (periplasm) | H2O + Phosphatidylglycerol (dihexadec-9-enoyl, n-C16:1) => 2-Acyl-sn-glycero-3-phosphoglycerol (n-C16:1) + H+ + Hexadecenoate (n-C16:1) | periplasm | - | - | -
Phosphatidylglycerol phosphate phosphatase (periplasm, n-C18:0) | H2O + Phosphatidylglycerophosphate (dioctadecanoyl, n-C18:0) => Phosphatidylglycerol (dioctadecanoyl, n-C18:0) + Phosphate | periplasm | 3.1.3.27 | - | -
Phosphatidylglycerol phosphate phosphatase (periplasm, n-C18:1) | H2O + Phosphatidylglycerophosphate (dioctadec-11-enoyl, n-C18:1) => Phosphatidylglycerol (dioctadec-11-enoyl, n-C18:1) + Phosphate | periplasm | 3.1.3.27 | - | -
Phospholipase A1 (phosphatidylglycerol, n-C18:1) (periplasm) | H2O + Phosphatidylglycerol (dioctadec-11-enoyl, n-C18:1) => 2-Acyl-sn-glycero-3-phosphoglycerol (n-C18:1) + H+ + Octadecenoate (n-C18:1) | periplasm | - | - | -
Phospholipase A1 (phosphatidylethanolamine, n-C12:0) (periplasm) | H2O + Phosphatidylethanolamine (didodecanoyl, n-C12:0) => 2-Acyl-sn-glycero-3-phosphoethanolamine (n-C12:0) + Dodecanoate (n-C12:0) + H+ | periplasm | - | - | -
Phospholipase A1 (phosphatidylethanolamine, n-C14:0) (periplasm) | H2O + Phosphatidylethanolamine (ditetradecanoyl, n-C14:0) => 2-Acyl-sn-glycero-3-phosphoethanolamine (n-C14:0) + H+ + Tetradecanoate (n-C14:0) | periplasm | - | - | -
Phospholipase A1 (phosphatidylethanolamine, n-C14:1) (periplasm) | H2O + Phosphatidylethanolamine (ditetradec-7-enoyl, n-C14:1) => 2-Acyl-sn-glycero-3-phosphoethanolamine (n-C14:1) + H+ + Tetradecenoate (n-C14:1) | periplasm | - | - | -
Phospholipase A1 (phosphatidylethanolamine, n-C16:1) (periplasm) | H2O + Phosphatidylethanolamine (dihexadec-9enoyl, n-C16:1) => 2-Acyl-sn-glycero-3-phosphoethanolamine (n-C16:1) + H+ + Hexadecenoate (n-C16:1) | periplasm | - | - | -
Phospholipase A1 (phosphatidylethanolamine, n-C18:1) (periplasm) | H2O + Phosphatidylethanolamine (dioctadec-11-enoyl, n-C18:1) => 2-Acyl-sn-glycero-3-phosphoethanolamine (n-C18:1) + H+ + Octadecenoate (n-C18:1) | periplasm | - | - | -
Phospholipase A2 (phosphatidylethanolamine, n-C14:0) (periplasm) | H2O + Phosphatidylethanolamine (ditetradecanoyl, n-C14:0) => 1-Acyl-sn-glycero-3-phosphoethanolamine (n-C14:0) + H+ + Tetradecanoate (n-C14:0) | periplasm | - | - | -
Lysophospholipase L1 (2-acylglycerophosphoethanolamine, n-C14:0) (periplasm) | 1-Acyl-sn-glycero-3-phosphoethanolamine (n-C14:0) + H2O => Sn-Glycero-3-phosphoethanolamine + H+ + Tetradecanoate (n-C14:0) | periplasm | - | - | -
Phospholipase A2 (phosphatidylethanolamine, n-C16:0) (periplasm) | H2O + Phosphatidylethanolamine (dihexadecanoyl, n-C16:0) => 1-Acyl-sn-glycero-3-phosphoethanolamine (n-C16:0) + H+ + Hexadecanoate (n-C16:0) | periplasm | - | - | -
Lysophospholipase L1 (2-acylglycerophosphoethanolamine, n-C16:0) (periplasm) | 1-Acyl-sn-glycero-3-phosphoethanolamine (n-C16:0) + H2O => Sn-Glycero-3-phosphoethanolamine + H+ + Hexadecanoate (n-C16:0) | periplasm | - | - | -
Phospholipase A2 (phosphatidylethanolamine, n-C18:0) (periplasm) | H2O + Phosphatidylethanolamine (dioctadecanoyl, n-C18:0) => 1-Acyl-sn-glycero-3-phosphoethanolamine (n-C18:0) + H+ + Octadecanoate (n-C18:0) | periplasm | - | - | -
Lysophospholipase L1 (2-acylglycerophosphoethanolamine, n-C18:0) (periplasm) | 1-Acyl-sn-glycero-3-phosphoethanolamine (n-C18:0) + H2O => Sn-Glycero-3-phosphoethanolamine + H+ + Octadecanoate (n-C18:0) | periplasm | - | - | -
Phospholipase A2 (phosphatidylethanolamine, n-C18:1) (periplasm) | H2O + Phosphatidylethanolamine (dioctadec-11-enoyl, n-C18:1) => 1-Acyl-sn-glycero-3-phosphoethanolamine (n-C18:1) + H+ + Octadecenoate (n-C18:1) | periplasm | - | - | -
Lysophospholipase L1 (2-acylglycerophosphoethanolamine, n-C18:1) (periplasm) | 1-Acyl-sn-glycero-3-phosphoethanolamine (n-C18:1) + H2O => Sn-Glycero-3-phosphoethanolamine + H+ + Octadecenoate (n-C18:1) | periplasm | - | - | -

Genes: WP_011006802.1, WP_011006762.1, WP_011006447.1, WP_011006145.1, WP_011006147.1, WP_011006865.1, WP_011006098.1, WP_011006777.1, WP_011006879.1, WP_011006733.1

Subsystem: Glycerophospholipid metabolism